Organism: Mus musculus (translated from human by orthology)

Regulation collected from pathway and interaction resources:
Cdc42 (Cell division control protein 42 homolog) activates [this gene product] [ACSN, HINT, IntAct, Lit-BM-17, NCI-PID, SIGNOR, SPIKE, Wang; PMID 10461188, 10559936, 10613909, 10934474, 11248548, 11340065, 11413130, 11950587, 15003621, 15020669, 18719708, 15194684, 35271311, 9418861, 20936779, 15882626, 17145710]
[this gene product] activates [this gene product] [HINT, HPRD, IntAct, Lit-BM-17, PhosphoSite, SIGNOR, dbPTM, iPTMnet; PMID 11283256, 23414517, 29382705]
Ppm1a (Protein phosphatase 1A) acts on [this gene product] [DEPOD; PMID 18586681]
Ar (Androgen receptor) regulates transcription of [this gene product] [HTRIdb; PMID 20610535]
Trim28 (Transcription intermediary factor 1-beta) regulates transcription of [this gene product] [PAZAR; PMID 17542650]

Target: Cdc42bpa
Identifier: A0A1D5RLQ9